Organism: Zostera marina
Source: MapMan bin assignment (PLAZA 5.0)

ABC1 family (32):
Zosma03g29800, Zosma05g04330, Zosma01g28290, Zosma06g01500, Zosma05g03530, Zosma05g11310, Zosma04g09370, Zosma05g11190, Zosma01g35970, Zosma03g17780, Zosma03g36980, Zosma256g00010, Zosma03g36990, Zosma04g15010, Zosma01g39810, Zosma03g36960, Zosma01g09670, Zosma02g03260, Zosma03g36750, Zosma06g17130, Zosma837g00010, Zosma05g13890, Zosma06g04050, Zosma03g26620, Zosma02g14280,
Zosma04g06110, Zosma03g26410, Zosma05g24990, Zosma04g06140, Zosma05g08410, Zosma04g06130, Zosma01g16690

ABC2 family (43):
Zosma01g05780, Zosma01g08720, Zosma01g12330, Zosma01g18860, Zosma01g29470, Zosma01g29480, Zosma01g37470, Zosma01g37690, Zosma01g39540, Zosma02g04570, Zosma02g06830, Zosma02g07460, Zosma02g17970, Zosma02g18640, Zosma02g18670, Zosma02g18740, Zosma02g20470, Zosma02g21160, Zosma02g21260, Zosma02g21270, Zosma02g21370, Zosma03g13310, Zosma03g18180, Zosma03g18190, Zosma03g24640,
Zosma03g26550, Zosma04g03430, Zosma04g06770, Zosma04g20440, Zosma05g00990, Zosma05g07350, Zosma05g13950, Zosma05g14300, Zosma05g14330, Zosma05g14340, Zosma05g24010, Zosma05g26170, Zosma05g26260, Zosma06g01070, Zosma06g08840, Zosma06g08850, Zosma06g11890, Zosma06g17990

MapMan bin: Solute transport > primary active transport > ABC superfamily
Identifier: 24.1.3
Parent bin: Solute transport > primary active transport
Child terms with annotated genes: Solute transport > primary active transport > ABC superfamily > ABC1 family (32); Solute transport > primary active transport > ABC superfamily > ABC2 family (43)
